# Protein homeostasis > protein quality control > cytosolic  Hsp70 chaperone system > co-chaperone (Hsp40)

Organism: Actinidia chinensis
Source: MapMan bin assignment (PLAZA 5.0)

Genes assigned to this bin (15):
Actinidia00545, Actinidia01181, Actinidia03436, Actinidia07286, Actinidia11582, Actinidia12164, Actinidia13288, Actinidia24262, Actinidia29504, Actinidia30454, Actinidia31113, Actinidia34735, Actinidia37664, Actinidia37898, Actinidia39330

Identifier: 19.1.5.2
Parent bin: Protein homeostasis > protein quality control > cytosolic  Hsp70 chaperone system
